Lanosterol biosynthesis in Rhodotorula toruloides NP11

Class: Terpene metabolism. Proteins placed by automatic annotation (unreviewed entries).

Sub-pathway: lanosterol from farnesyl diphosphate
Step 1 of 3: squalene synthase (EC 2.5.1.21). Genes: RHTO_02590 (M7WJI1)
  2 (2E,6E)-farnesyl diphosphate + NADH + H(+) = squalene + 2 diphosphate + NAD(+) [RHEA:32299]
  2 (2E,6E)-farnesyl diphosphate + NADPH + H(+) = squalene + 2 diphosphate + NADP(+) [RHEA:32295]
Step 2 of 3: squalene monooxygenase (EC 1.14.14.17). Genes: RHTO_01745 (M7XBZ9)
  squalene + reduced [NADPH--hemoprotein reductase] + O2 = (S)-2,3-epoxysqualene + oxidized [NADPH--hemoprotein reductase] + H2O + H(+) [RHEA:25282]
